Organism: Thermocoleostomius sinensis A174, genome GCF_026802175.1 (Cyanobacteriota); 37 of 67 orthologous groups of one pathway present.

- DusA, tRNA-dihydrouridine synthase (COG0042; EC 1.3.1.91): OXH18_RS04700 (WP_268611257.1, 343 aa), OXH18_RS11315 (WP_268612889.1, 357 aa)
- MiaA, tRNA A37 N6-isopentenylltransferase MiaA (COG0324; EC 2.5.1.75): OXH18_RS23945 (WP_268610038.1, 303 aa)
- MiaB, tRNA A37 methylthiotransferase MiaB (COG0621; EC 2.8.4.3): OXH18_RS01585 (WP_315874623.1, 457 aa), OXH18_RS15135 (WP_268607935.1, 460 aa)
- MiaE, tRNA isopentenyl-2-thiomethyl-A37 hydroxylase MiaE (COG4445): OXH18_RS16010 (WP_268608101.1, 194 aa)
- TsaB, tRNA A37 threonylcarbamoyladenosine modification protein TsaB (COG1214): OXH18_RS09490 (WP_268612372.1, 227 aa)
- TsaC, tRNA A37 threonylcarbamoyladenosine synthetase subunit TsaC/SUA5/YrdC (COG0009; EC 2.7.7.87): OXH18_RS06835 (WP_268611722.1, 222 aa), OXH18_RS11765 (WP_268612971.1, 205 aa)
- TsaD, tRNA A37 threonylcarbamoyltransferase TsaD (COG0533; EC 2.3.1.234): OXH18_RS03010 (WP_268610941.1, 352 aa)
- TsaE, tRNA A37 threonylcarbamoyladenosine biosynthesis protein TsaE (COG0802): OXH18_RS09605 (WP_268612404.1, 163 aa)
- TrmB, tRNA G46 N7-methylase TrmB (COG0220; EC 2.1.1.33): OXH18_RS06130 (WP_268611557.1, 210 aa)
- TrmD, tRNA G37 N-methylase TrmD (COG0336; EC 2.1.1.228): OXH18_RS17645 (WP_268608462.1, 231 aa)
- MnmA, tRNA U34 2-thiouridine synthase MnmA/TrmU, contains the PP-loop ATPase domain (COG0482; EC 2.8.1.13): OXH18_RS03130 (WP_268610963.1, 356 aa)
- MnmC, tRNA U34 5-methylaminomethyl-2-thiouridine-forming methyltransferase MnmC (COG4121; EC 2.1.1.61): OXH18_RS12985 (WP_268607506.1, 294 aa)
- MnmE, tRNA U34 5-carboxymethylaminomethyl modifying GTPase MnmE/TrmE (COG0486): OXH18_RS17955 (WP_268608591.1, 465 aa)
- MnmG, tRNA U34 5-carboxymethylaminomethyl modifying enzyme MnmG/GidA (COG0445): OXH18_RS19720 (WP_290428418.1, 653 aa)
- PcnB, tRNA nucleotidyltransferase/poly(A) polymerase (COG0617; EC 2.7.7.72): OXH18_RS00910 (WP_268610533.1, 434 aa), OXH18_RS13310 (WP_268607568.1, 933 aa)
- QueA, S-adenosylmethionine:tRNA-ribosyltransferase-isomerase (queuine synthetase) (COG0809; EC 2.4.99.17): OXH18_RS05450 (WP_268611392.1, 363 aa)
- QueD, 6-pyruvoyl-tetrahydropterin synthase (COG0720; EC 4.1.2.50): OXH18_RS07725 (WP_268611917.1, 290 aa)
- QueE, 7-carboxy-7-deazaguanine synthase NrdG/QueE (COG0602; EC:4.3.99.3): OXH18_RS22800 (WP_268609791.1, 212 aa)
- QueFC, NADPH-dependent 7-cyano-7-deazaguanine reductase QueF, C-terminal domain (COG0780; EC 1.7.1.13): OXH18_RS20180 (WP_268609262.1, 146 aa)
- QueG, Epoxyqueuosine reductase QueG (queuosine biosynthesis) (COG1600; EC 1.17.99.6): OXH18_RS00535 (WP_268610437.1, 347 aa), OXH18_RS23990 (WP_268610047.1, 446 aa)
- SelU, tRNA 2-selenouridine synthase SelU, contains rhodanese domain (COG2603; EC 2.5.1.-): OXH18_RS09970 (WP_268612539.1, 351 aa)
- SpoU, tRNA G18 (ribose-2'-O)-methylase SpoU (COG0566; EC 2.1.1.34): OXH18_RS20620 (WP_268609343.1, 384 aa), OXH18_RS22080 (WP_268609637.1, 175 aa), OXH18_RS23370 (WP_268609916.1, 269 aa)
- TadA, tRNA(Arg) A34 adenosine deaminase TadA (COG0590; EC 3.5.4.33): OXH18_RS03735 (WP_268613121.1, 154 aa)
- RluF, tRNA(Tyr)-35 pseudouridylate synthase RluF (COG1187): OXH18_RS07845 (WP_268611946.1, 265 aa), OXH18_RS13085 (WP_268607526.1, 196 aa)
- Tgt, Queuine/archaeosine tRNA-ribosyltransferase (COG0343; EC 2.4.2.29): OXH18_RS07740 (WP_268611920.1, 375 aa)
- TilS, tRNA(Ile)-lysidine synthase TilS/MesJ or tRNA-C32 2-thiocytidine synthase TtcA (COG0037; EC 6.3.4.19;EC 2.8.1.-): OXH18_RS10290 (WP_268612658.1, 277 aa), OXH18_RS15670 (WP_315874736.1, 327 aa)
- Trm4, tRNA-C34 or C48 C5-methylase Trm4/Trm9 (COG0144; EC:2.1.1.229;EC 2.1.1.-): OXH18_RS11445 (WP_268612913.1, 321 aa), OXH18_RS23230 (WP_268609887.1, 443 aa)
- TrmA, tRNA/tmRNA/rRNA uracil-C5-methylase, TrmA/RlmC/RlmD family (COG2265; EC 2.1.1.35;EC 2.1.1.189;EC 2.1.1.190): OXH18_RS00375 (WP_268610397.1, 483 aa), OXH18_RS07770 (WP_268611926.1, 493 aa)
- TrmJ, tRNA-C32,U32 (ribose-2'-O)-methylase TrmJ or a related methyltransferase (COG0565; EC 2.1.1.200): OXH18_RS19970 (WP_268609223.1, 272 aa)
- CmoB, tRNA-U34 carboxymethyltransferase CmoB (COG0500; EC 2.5.1.-): OXH18_RS01875 (WP_268610730.1, 230 aa), OXH18_RS03095 (WP_268610957.1, 209 aa)
- CmoM, tRNA-U34 5-carboxymethoxyuridine methylase CmoM (COG2227; EC:2.1.1.-): OXH18_RS03465 (WP_268611028.1, 229 aa), OXH18_RS03720 (WP_268611073.1, 228 aa), OXH18_RS08670 (WP_268612125.1, 235 aa), OXH18_RS11565 (WP_268612936.1, 413 aa), OXH18_RS13435 (WP_268607591.1, 452 aa), OXH18_RS18535 (WP_268608779.1, 245 aa), OXH18_RS23685 (WP_268609984.1, 399 aa)
- TapT, tRNA-U47 aminocarboxypropyltransferase TapT (COG1187; EC:2.5.1.25): OXH18_RS07845 (WP_268611946.1, 265 aa), OXH18_RS13085 (WP_268607526.1, 196 aa)
- TrmL, tRNA(Leu) C34 or U34 (ribose-2'-O)-methylase TrmL, contains SPOUT domain (COG0219; EC 2.1.1.207): OXH18_RS04025 (WP_268611134.1, 153 aa)
- TrmR, tRNA 5-hydroxyU34 O-methylase TrmR/YrrM (COG4122; EC 2.1.1.-): OXH18_RS11355 (WP_268612897.1, 221 aa), OXH18_RS15590 (WP_268608023.1, 670 aa), OXH18_RS18245 (WP_268608679.1, 271 aa)
- TruA, tRNA-U38,U39,U40 pseudouridine synthase TruA (COG0101; EC 5.4.99.12): OXH18_RS03615 (WP_268611054.1, 300 aa)
- TruB, tRNA-U55 pseudouridine synthase TruB (COG0130; EC 5.4.99.25): OXH18_RS18010 (WP_268608607.1, 314 aa)
- Tyw1, Wyosine [tRNA(Phe)-imidazoG37] synthetase (COG0731; EC 4.1.3.44): OXH18_RS22795 (WP_268609789.1, 272 aa)
Not found in this genome: TcdA (COG1179), Bud32 (COG3642), Pcc1 (COG2892), Trm11 (COG1041), QueC (COG0603), CCA1 (COG1746), Cgi121 (COG1617), Gcd14 (COG2519), Pus10 (COG1258), SEN2 (COG1676), Tan1 (COG1818), Thg1 (COG4021), TiaS (COG1571), TmcA (COG1444), TmcAL (COG1323), Trl1 (COG5324), Trm5 (COG2520), Trm7 (COG0293), TrmFO (COG1206), Dcm (COG0270), TrmK (COG2384), TrmN6 (COG4123), TrmO (COG1720), TrmY (COG1901), Trm1 (COG1867), Trm10 (COG2419), Trm14 (COG0116), TruD (COG0585), Tyw3 (COG1590),  (COG2117)

Pathway or system: tRNA modification.
